Organism: Methanolacinia petrolearia DSM 11571. Proteins placed by automatic annotation (unreviewed entries).

Member: dihydroneopterin aldolase (EC 4.1.2.25). Genes: mptD (Mpet_0980, E1RK24)
  7,8-dihydroneopterin = 6-hydroxymethyl-7,8-dihydropterin + glycolaldehyde [RHEA:10540]
Member: 2-amino-4-hydroxy-6-hydroxymethyldihydropteridine diphosphokinase (EC 2.7.6.3). Genes: mptE (Mpet_2144, E1RK79)
  6-hydroxymethyl-7,8-dihydropterin + ATP = (7,8-dihydropterin-6-yl)methyl diphosphate + AMP + H(+) [RHEA:11412]
Member: GTP cyclohydrolase IV (EC 3.5.4.39). Genes: mptA (Mpet_0589, E1RHQ4)
  GTP + H2O = 7,8-dihydroneopterin 2',3'-cyclic phosphate + formate + diphosphate + H(+) [RHEA:25860]

Pathway: 5,6,7,8-tetrahydromethanopterin biosynthesis (cofactor biosynthesis) in Methanolacinia petrolearia DSM 11571.
